Organism: Sunxiuqinia elliptica. Proteins placed by automatic annotation (unreviewed entries).

Sub-pathway: L-valine from pyruvate
Step 1 of 4: acetolactate synthase (EC 2.2.1.6). Genes: SAMN05216283_102529 (A0A1I2FL35), SAMN05216283_102530 (A0A1I2FMN5)
  2 pyruvate + H(+) = (2S)-2-acetolactate + CO2 [RHEA:25249]
Step 2 of 4: ketol-acid reductoisomerase (NADP(+)) (EC 1.1.1.86); ketol-acid reductoisomerase [NAD(P)(+)] (EC 1.1.1.383). Genes: ilvC (SAMN05216283_102534, A0A1I2FN53)
  (2R)-2,3-dihydroxy-3-methylbutanoate + NADP(+) = (2S)-2-acetolactate + NADPH + H(+) [RHEA:22068]
  (2R,3R)-2,3-dihydroxy-3-methylpentanoate + NADP(+) = (S)-2-ethyl-2-hydroxy-3-oxobutanoate + NADPH + H(+) [RHEA:13493]
Step 3 of 4: dihydroxy-acid dehydratase (EC 4.2.1.9). Genes: ilvD (SAMN05216283_102528, A0A1I2FKH7)
  (2R,3R)-2,3-dihydroxy-3-methylpentanoate = (S)-3-methyl-2-oxopentanoate + H2O [RHEA:27694]
  (2R)-2,3-dihydroxy-3-methylbutanoate = 3-methyl-2-oxobutanoate + H2O [RHEA:24809]
Step 4 of 4: branched-chain-amino-acid transaminase (EC 2.6.1.42). Genes: SAMN05216283_101236 (A0A1I2AVJ2)
  L-leucine + 2-oxoglutarate = 4-methyl-2-oxopentanoate + L-glutamate [RHEA:18321]
  L-valine + 2-oxoglutarate = 3-methyl-2-oxobutanoate + L-glutamate [RHEA:24813]
  L-isoleucine + 2-oxoglutarate = (S)-3-methyl-2-oxopentanoate + L-glutamate [RHEA:24801]

Pathway: L-valine biosynthesis (amino-acid biosynthesis) in Sunxiuqinia elliptica.
